Organism: [Bacillus] selenitireducens MLS10. Proteins placed by automatic annotation (unreviewed entries).

Sub-pathway: N(2)-acetyl-L-ornithine from L-glutamate
Step 1 of 4: amino-acid N-acetyltransferase (EC 2.3.1.1); glutamate N-acetyltransferase (EC 2.3.1.35). Genes: argJ (Bsel_1969, D6XUI7)
  L-glutamate + acetyl-CoA = N-acetyl-L-glutamate + CoA + H(+) [RHEA:24292]
  N(2)-acetyl-L-ornithine + L-glutamate = N-acetyl-L-glutamate + L-ornithine [RHEA:15349]
Step 2 of 4: acetylglutamate kinase (EC 2.7.2.8). Genes: argB (Bsel_1968, D6XUI6)
  N-acetyl-L-glutamate + ATP = N-acetyl-L-glutamyl 5-phosphate + ADP [RHEA:14629]
Step 3 of 4: N-acetyl-gamma-glutamyl-phosphate reductase (EC 1.2.1.38). Genes: argC (Bsel_1970, D6XUI8)
  N-acetyl-L-glutamate 5-semialdehyde + phosphate + NADP(+) = N-acetyl-L-glutamyl 5-phosphate + NADPH + H(+) [RHEA:21588]
Step 4 of 4: acetylornithine transaminase (EC 2.6.1.11). Genes: argD (Bsel_1967, D6XUI5)
  N(2)-acetyl-L-ornithine + 2-oxoglutarate = N-acetyl-L-glutamate 5-semialdehyde + L-glutamate [RHEA:18049]

Sub-pathway: carbamoyl phosphate from bicarbonate
Step 1 of 1: carbamoyl-phosphate synthase (glutamine-hydrolyzing) (EC 6.3.5.5). Genes: carA (Bsel_1675, D6XTP7), carA (Bsel_1966, D6XUI4)
  hydrogencarbonate + L-glutamine + 2 ATP + H2O = carbamoyl phosphate + L-glutamate + 2 ADP + phosphate + 2 H(+) [RHEA:18633]
  L-glutamine + H2O = L-glutamate + NH4(+) [RHEA:15889]
Step 1 of 1: carbamoyl-phosphate synthase (glutamine-hydrolyzing) (EC 6.3.5.5); carbamoyl-phosphate synthase (ammonia) (EC 6.3.4.16). Genes: carB (Bsel_1676, D6XTP8), carB (Bsel_1965, D6XUI3)
  hydrogencarbonate + L-glutamine + 2 ATP + H2O = carbamoyl phosphate + L-glutamate + 2 ADP + phosphate + 2 H(+) [RHEA:18633]
  hydrogencarbonate + NH4(+) + 2 ATP = carbamoyl phosphate + 2 ADP + phosphate + 2 H(+) [RHEA:18029]

Sub-pathway: L-arginine from L-ornithine and carbamoyl phosphate
Step 2 of 3: argininosuccinate synthase (EC 6.3.4.5). Genes: argG (Bsel_1963, D6XUI1)
  L-citrulline + L-aspartate + ATP = 2-(N(omega)-L-arginino)succinate + AMP + diphosphate + H(+) [RHEA:10932]
Step 3 of 3: argininosuccinate lyase (EC 4.3.2.1). Genes: argH (Bsel_1962, D6XUI0)
  2-(N(omega)-L-arginino)succinate = fumarate + L-arginine [RHEA:24020]

Not placed at a step:
Other members. Genes: argR (Bsel_2262, D6XW12)

Pathway: L-arginine biosynthesis (amino-acid biosynthesis) in [Bacillus] selenitireducens MLS10.
